Organism: Homo sapiens

Components:
FXYD1 (Phospholemman, UniProt O00168)
NDRG3 (Protein NDRG3, UniProt Q9UGV2)
NDRG4 (Protein NDRG4, UniProt Q9ULP0)

hu.MAP: huMAP3_13756.1
Evidence: machine learning method evidence used in automatic assertion (ECO:0008004)

Complex: Predicted complex FXYD1-NDRG3-NDRG4
Complex Portal accession: CPX-24823